Transport, Outer Membrane in Marinospirillum minutulum DSM 6287
Subsystem of EMBL GEMs Marinospirillum minutulum DSM 6287, a genome-scale metabolic model of Marinospirillum minutulum DSM 6287. It holds 24 reactions and 7 genes.
The model file names no subsystems; reactions are grouped by the subsystem or pathway that their identifiers have in BiGG, VMH, KEGG or MetaCyc, so a group may be only a fragment of its pathway.

reaction | equation | compartment | EC | gene rule | PMID
3MBtex: 3-methylbutanoic acid transport via diffusion (extracellular to periplasm) | 3-Methylbutanoic acid [extracellular space] <-> 3-Methylbutanoic acid [periplasm] | several | - | WP_027848574.1 or WP_027849747.1 | -
4HBALDtex: 4-hydroxybenzaldehyde transport via diffusion (extracellular to periplasm) | 4-Hydroxybenzaldehyde [extracellular space] <-> 4-Hydroxybenzaldehyde [periplasm] | several | - | WP_027848574.1 or WP_027849747.1 | -
ASO4tex: Arsenate transporter (extracellular to periplasm) | Arsenate [extracellular space] <-> Arsenate [periplasm] | several | - | WP_027848574.1 or WP_027849747.1 | -
BZALtex: Benzaldehyde transport via diffusion (Extra-organism to periplasm) | Benzaldehyde [periplasm] <-> Benzaldehyde [extracellular space] | several | - | WP_027848574.1 or WP_027849747.1 | -
CATECHOLtex: Catechol transport via diffusion  extracellular to periplasm | Catechol [extracellular space] <-> Catechol [periplasm] | several | - | - | -
CHOLS_ex: CHOLS LPAREN ex RPAREN | Choline sulfate [extracellular space] <-> Choline sulfate [periplasm] | several | - | WP_027849452.1 | -
CMtpp: Chloramphenicol transport via TolC system | Chloramphenicol [periplasm] + H+ [periplasm] -> H+ [cytosol] + Chloramphenicol [extracellular space] | several | - | WP_027849637.1 and WP_051168133.1 and WP_051168337.1 | -
DOXRBCNtpp: Doxorubicin transport via TolC system | Doxorubicin [periplasm] + H+ [periplasm] -> H+ [cytosol] + Doxorubicin [extracellular space] | several | - | WP_027849637.1 and WP_051168133.1 and WP_051168337.1 | -
FECRMtonex: Ferrichrome transport via ton system (extracellular) | Ferrichrome [extracellular space] + H+ [periplasm] -> H+ [cytosol] + Ferrichrome [periplasm] | several | - | - | -
FEENTERtonex: Fe-enterobactin transport via ton system (extracellular) | Fe-enterobactin [extracellular space] + H+ [periplasm] -> H+ [cytosol] + Fe-enterobactin [periplasm] | several | - | - | -
FUSAtpp: Fusidic acid transport via TolC system | Fusidic acid [periplasm] + H+ [periplasm] -> H+ [cytosol] + Fusidic acid [extracellular space] | several | - | WP_027849637.1 and WP_051168133.1 and WP_051168337.1 | -
GUAtex: Guanine transport via diffusion (extracellular to periplasm) | Guanine [extracellular space] <-> Guanine [periplasm] | several | - | WP_027848574.1 or WP_027849747.1 | -
HPAtex: 4-hydroxyphenylacetate transport via diffusion (extracellular to periplasm) | 4-Hydroxyphenylacetate [extracellular space] <-> 4-Hydroxyphenylacetate [periplasm] | several | - | WP_027849275.1 | -
IBTtex: Isobutyrate transport via diffusion (extracellular to periplasm) | Isobutyrate [extracellular space] <-> Isobutyrate [periplasm] | several | - | WP_027848574.1 or WP_027849747.1 | -
MINCYCtpp: Minocycline transport via TolC system | H+ [periplasm] + Minocycline [periplasm] -> H+ [cytosol] + Minocycline [extracellular space] | several | - | WP_027849637.1 and WP_051168133.1 and WP_051168337.1 | -
OXFOtex: Oxalate:Formate antiporter (extracellular to periplasm) | Oxalate [extracellular space] <-> Oxalate [periplasm] | several | - | WP_027848574.1 or WP_027849747.1 | -
PHEMEtiex: Protoheme transport irreversible out via diffusion (periplasm to extracellular) | Protoheme [periplasm] -> Protoheme [extracellular space] | several | - | - | -
P_Xylt1: P Xylt1 | P-methyltoluene [extracellular space] <-> P-methyltoluene [periplasm] | several | - | - | -
TOLtex: Toluene  outer membrane porin transport | Toluene [extracellular space] <-> Toluene [periplasm] | several | - | WP_027848574.1 or WP_027849747.1 | -
TTRCYCtpp: Tetracycline transport via TolC system | H+ [periplasm] + Tetracycline [periplasm] -> H+ [cytosol] + Tetracycline [extracellular space] | several | - | WP_027849637.1 and WP_051168133.1 and WP_051168337.1 | -
NOVBCNtex: Novobiocin transport via diffusion (extracellular to periplasm) | Novobiocin [extracellular space] <-> Novobiocin [periplasm] | several | - | none (spontaneous) | -
NOVBCNtpp: Novobiocin transport via TolC system | H+ [periplasm] + Novobiocin [periplasm] -> H+ [cytosol] + Novobiocin [extracellular space] | several | - | WP_027849637.1 and WP_051168133.1 and WP_051168337.1 | -
RFAMPtex: Rifampin transport via diffusion (extracellular to periplasm) | Rifampin [extracellular space] <-> Rifampin [periplasm] | several | - | none (spontaneous) | -
RFAMPtpp: Rifampin transport via TolC system | H+ [periplasm] + Rifampin [periplasm] -> H+ [cytosol] + Rifampin [extracellular space] | several | - | WP_027849637.1 and WP_051168133.1 and WP_051168337.1 | -